Naphthalene degradation - Fructilactobacillus lindneri
KEGG pathway lle00626
Organism: Fructilactobacillus lindneri (Prokaryotes > Bacteria > Bacilli > Fructilactobacillus)
The steps and any description are KEGG's general ones. This genome's genes are matched to them by orthology.
Class: Metabolism > Xenobiotics biodegradation and metabolism

[Reactions]
* 1-Hydroxymethylnaphthalene => 1-Naphthaldehyde. 1-Hydroxymethylnaphthalene + NAD+ <=> 1-Naphthaldehyde + NADH + H+ (R06917, EC 1.1.1.1). Catalysed by acetaldehyde dehydrogenase / alcohol dehydrogenase: AYR59_03405; alcohol dehydrogenase, propanol-preferring: AYR59_03400.
* (2-Naphthyl)methanol => 2-Naphthaldehyde. (2-Naphthyl)methanol + NAD+ <=> 2-Naphthaldehyde + NADH + H+ (R06927, EC 1.1.1.1). Catalysed by acetaldehyde dehydrogenase / alcohol dehydrogenase: AYR59_03405; alcohol dehydrogenase, propanol-preferring: AYR59_03400.
